Neurotransmitter uptake and metabolism In glial cells

Organism: Caenorhabditis elegans
Source: Reactome R-CEL-112313; GO: neurotransmitter uptake (GO:0001504)

Inferred computationally, by protein orthology, from the curated human pathway; names of forms and residue numbers follow that pathway's proteins.

Parent pathway: Transmission across Chemical Synapses
Child pathways:
- Astrocytic Glutamate-Glutamine Uptake And Metabolism

Genes (sub-pathways included) (11): gln-1, gln-2, gln-3, gln-5, gln-6, glt-1, glt-3, glt-4, glt-5, glt-6, glt-7